Pathway: Ubiquinone and other terpenoid-quinone biosynthesis - Metabacillus dongyingensis
KEGG pathway mdg00130
Organism: Metabacillus dongyingensis (Prokaryotes > Bacteria > Bacilli > Metabacillus)
Projected from a reference pathway through KEGG orthologs, so not all of it need apply to this organism.
Class: Metabolism > Metabolism of cofactors and vitamins

Ubiquinone (UQ), also called coenzyme Q, and plastoquinone (PQ) are electron carriers in oxidative phosphorylation and photosynthesis, respectively. The quinoid nucleus of ubiquinone is derived from the shikimate pathway; 4-hydroxybenzoate is directly formed from chorismate in bacteria, while it can be formed from either chorismate or tyrosine in yeast. The following biosynthesis of terpenoid moiety involves reactions of prenylation, decarboxylation, and three hydroxylations alternating with three methylations. The order of these reactions are somewhat different between bacteria and yeast. Phylloquinone (vitamin K1), menaquinone (vitamin K2), and tocopherol (vitamin E) are fat-soluble vitamins. Phylloquinone is a compound present in all photosynthetic plants serving as a cofactor for photosystem I-mediated electron transport. Menaquinone is an obligatory component of the electron-transfer pathway in bacteria.

Menaquinone biosynthesis, chorismate (+ polyprenyl-PP) => menaquinol (module M00116, complete in this genome)
1) Chorismate <=> Isochorismate (R01717, EC 5.4.4.2). Catalysed by menaquinone-specific isochorismate synthase: K8L98_19950.
2) Isochorismate => 2-Succinyl-5-enolpyruvyl-6-hydroxy-3-cyclohexene-1-carboxylate. Isochorismate + 2-Oxoglutarate <=> 2-Succinyl-5-enolpyruvyl-6-hydroxy-3-cyclohexene-1-carboxylate + CO2 (R08165, EC 2.2.1.9). Catalysed by 2-succinyl-5-enolpyruvyl-6-hydroxy-3-cyclohexene-1-carboxylate synthase: menD (K8L98_19945).
3) 2-Succinyl-5-enolpyruvyl-6-hydroxy-3-cyclohexene-1-carboxylate => (1R,6R)-6-Hydroxy-2-succinylcyclohexa-2,4-diene-1-carboxylate. 2-Succinyl-5-enolpyruvyl-6-hydroxy-3-cyclohexene-1-carboxylate <=> (1R,6R)-6-Hydroxy-2-succinylcyclohexa-2,4-diene-1-carboxylate + Pyruvate (R08166, EC 4.2.99.20). Catalysed by 2-succinyl-6-hydroxy-2,4-cyclohexadiene-1-carboxylate synthase: menH (K8L98_19940).
4) (1R,6R)-6-Hydroxy-2-succinylcyclohexa-2,4-diene-1-carboxylate => 2-Succinylbenzoate. 2-Succinylbenzoate + H2O <=> (1R,6R)-6-Hydroxy-2-succinylcyclohexa-2,4-diene-1-carboxylate (R04031, EC 4.2.1.113). Catalysed by o-succinylbenzoate synthase: menC (K8L98_19925), menC (K8L98_20475).
5) 2-Succinylbenzoate => 2-Succinylbenzoyl-CoA. ATP + 2-Succinylbenzoate + CoA <=> AMP + Diphosphate + 2-Succinylbenzoyl-CoA (R04030, EC 6.2.1.26). Catalysed by o-succinylbenzoate---CoA ligase: K8L98_19930.
6) 2-Succinylbenzoyl-CoA <=> 1,4-Dihydroxy-2-naphthoyl-CoA. 2-Succinylbenzoyl-CoA <=> 1,4-Dihydroxy-2-naphthoyl-CoA + H2O (R07263, EC 4.1.3.36). Catalysed by naphthoate synthase: menB (K8L98_19935).
7) 1,4-Dihydroxy-2-naphthoyl-CoA => 1,4-Dihydroxy-2-naphthoate. 1,4-Dihydroxy-2-naphthoyl-CoA + H2O <=> 1,4-Dihydroxy-2-naphthoate + CoA (R07262, EC 3.1.2.28). Catalysed by 1,4-dihydroxy-2-naphthoyl-CoA hydrolase: K8L98_21125.
8) 1,4-Dihydroxy-2-naphthoate + all-trans-Polyprenyl diphosphate => Demethylmenaquinol. all-trans-Polyprenyl diphosphate + 1,4-Dihydroxy-2-naphthoate <=> Demethylmenaquinol + Diphosphate + CO2 (R10757, EC 2.5.1.74). Catalysed by 1,4-dihydroxy-2-naphthoate polyprenyltransferase: K8L98_19955.
9) Demethylmenaquinol => Menaquinol. Demethylmenaquinol + S-Adenosyl-L-methionine <=> Menaquinol + S-Adenosyl-L-homocysteine (R09736, EC 2.1.1.163). Catalysed by demethylmenaquinone methyltransferase / 2-methoxy-6-polyprenyl-1,4-benzoquinol methylase: K8L98_16495.

Further reactions
  2-Methoxy-6-all-trans-polyprenyl-1,4-benzoquinol => 5-Methoxy-2-methyl-3-(all-trans-polyprenyl)benzene-1,4-diol. S-Adenosyl-L-methionine + 2-Methoxy-6-all-trans-polyprenyl-1,4-benzoquinol <=> S-Adenosyl-L-homocysteine + 5-Methoxy-2-methyl-3-(all-trans-polyprenyl)benzene-1,4-diol (R09737, EC 2.1.1.201). Catalysed by demethylmenaquinone methyltransferase / 2-methoxy-6-polyprenyl-1,4-benzoquinol methylase: K8L98_16495.
  Phylloquinone => Phylloquinol. Phylloquinone + NADH + H+ <=> Phylloquinol + NAD+ (R03816, EC 1.6.5.2). Catalysed by NAD(P)H dehydrogenase (quinone): K8L98_12945, K8L98_03905; NAD(P)H dehydrogenase (quinone): wrbA (K8L98_14110).
  Menaquinone => Menaquinol. Menaquinone + H+ + NADH <=> Menaquinol + NAD+ (R02964, EC 1.6.5.2). Catalysed by NAD(P)H dehydrogenase (quinone): K8L98_12945, K8L98_03905; NAD(P)H dehydrogenase (quinone): wrbA.
  3-(4-Hydroxyphenyl)pyruvate => Homogentisate. 3-(4-Hydroxyphenyl)pyruvate + Oxygen <=> Homogentisate + CO2 (R02521, EC 1.13.11.27). Catalysed by 4-hydroxyphenylpyruvate dioxygenase: hppD (K8L98_00125).
  2-Polyprenyl-6-methoxy-1,4-benzoquinone + S-Adenosyl-L-methionine <=> 2-Polyprenyl-3-methyl-6-methoxy-1,4-benzoquinone + S-Adenosyl-L-homocysteine (R08774). Catalysed by demethylmenaquinone methyltransferase / 2-methoxy-6-polyprenyl-1,4-benzoquinol methylase: K8L98_16495.

Compounds on the reference map, across all species
L-Tyrosine; 4-Hydroxybenzoate; p-Coumaroyl-CoA; Chorismate; Geranyl diphosphate; Geranylgeranyl diphosphate; Ubiquinol; trans-Cinnamate; Homogentisate; 4-Coumarate; Menaquinone; Isochorismate; 3-(4-Hydroxyphenyl)pyruvate; Phylloquinone; alpha-Tocopherol; gamma-Tocopherol; 2-Succinylbenzoate; 4-Hydroxybenzoyl-CoA; 2-Succinylbenzoyl-CoA; Phylloquinol; 1,4-Dihydroxy-2-naphthoate; (R)-3-(4-Hydroxyphenyl)lactate; 4-(beta-D-Glucosyloxy)benzoate; all-trans-Nonaprenyl diphosphate; Phytyl diphosphate; 2-Polyprenylphenol; (1R,6R)-6-Hydroxy-2-succinylcyclohexa-2,4-diene-1-carboxylate; Menaquinol; all-trans-Polyprenyl diphosphate; 4-Hydroxy-3-polyprenylbenzoate; Vitamin K1 epoxide; Spirodilactone; Geranylhydroquinone; 2-Phytyl-1,4-naphthoquinone; delta-Tocopherol; beta-Tocopherol; alpha-Tocotrienol; beta-Tocotrienol; gamma-Tocotrienol; delta-Tocotrienol; 1,4-Dihydroxy-2-naphthoyl-CoA; 2-Methyl-6-phytylquinol; 2,3-Dimethyl-5-phytylquinol; 2-Succinyl-5-enolpyruvyl-6-hydroxy-3-cyclohexene-1-carboxylate; Plastoquinol-9; Futalosine; Dehypoxanthine futalosine; Cyclic dehypoxanthine futalosine; 1,4-Dihydroxy-6-naphthoate; Shikonin; 2-Polyprenyl-6-hydroxyphenol; 2-Polyprenyl-6-methoxyphenol; 3,4-Dihydroxy-5-polyprenylbenzoate; 3-Methoxy-4-hydroxy-5-polyprenylbenzoate; 2-Methyl-6-solanyl-1,4-benzoquinol; Geranyl-hydroxybenzoate; 3''-Hydroxy-geranylhydroquinone; Deoxyshikonin; Dihydroechinofuran; Dihydroshikonofuran; Demethylmenaquinol; 2-Methoxy-6-all-trans-polyprenyl-1,4-benzoquinol; 5-Methoxy-2-methyl-3-(all-trans-polyprenyl)benzene-1,4-diol; 2,3-Epoxymenaquinone; 6-Geranylgeranyl-2-methylbenzene-1,4-diol; 6-Geranylgeranyl-2,3-dimethylbenzene-1,4-diol; 3-[(1-Carboxyvinyl)oxy]benzoate; 6-Amino-6-deoxyfutalosine; Demethylphylloquinol; 3-Demethylubiquinol; 2-Carboxy-1,4-naphthoquinone

Modules complete in this genome
  Menaquinone biosynthesis, chorismate (+ polyprenyl-PP) => menaquinol (M00116)

Related pathways
  Oxidative phosphorylation; Phenylalanine, tyrosine and tryptophan biosynthesis; Terpenoid backbone biosynthesis
